Organism: Ramlibacter pinisoli. Proteins placed by automatic annotation (unreviewed entries).

Member: 4-hydroxybenzoate polyprenyltransferase (EC 2.5.1.39). Genes: ubiA (GON04_26130, A0A6N8J0Z2)
  all-trans-octaprenyl diphosphate + 4-hydroxybenzoate = 4-hydroxy-3-(all-trans-octaprenyl)benzoate + diphosphate [RHEA:27782]
Member: 2-methoxy-6-polyprenyl-1,4-benzoquinol methylase (EC 2.1.1.201); demethylmenaquinone methyltransferase (EC 2.1.1.163). Genes: ubiE (GON04_09075, A0A6N8IRR4)
  a 2-methoxy-6-(all-trans-polyprenyl)benzene-1,4-diol + S-adenosyl-L-methionine = a 5-methoxy-2-methyl-3-(all-trans-polyprenyl)benzene-1,4-diol + S-adenosyl-L-homocysteine + H(+) [RHEA:28286]
  a 2-demethylmenaquinol + S-adenosyl-L-methionine = a menaquinol + S-adenosyl-L-homocysteine + H(+) [RHEA:42640]
Member: 3-demethylubiquinol 3-O-methyltransferase (EC 2.1.1.64); 2-polyprenyl-6-hydroxyphenol methylase (EC 2.1.1.222). Genes: ubiG (GON04_05725, A0A6N8IPX5)
  a 3-demethylubiquinol + S-adenosyl-L-methionine = a ubiquinol + S-adenosyl-L-homocysteine + H(+) [RHEA:44380]
  a 3-(all-trans-polyprenyl)benzene-1,2-diol + S-adenosyl-L-methionine = a 2-methoxy-6-(all-trans-polyprenyl)phenol + S-adenosyl-L-homocysteine + H(+) [RHEA:31411]
Member: 3-demethoxyubiquinol 3-hydroxylase (EC 1.14.99.60). Genes: coq7 (GON04_12825, A0A6N8ITQ2)
  a 5-methoxy-2-methyl-3-(all-trans-polyprenyl)benzene-1,4-diol + AH2 + O2 = a 3-demethylubiquinol + A + H2O [RHEA:50908]
Other members. Genes: GON04_12260 (A0A6N8ITS2), ubiB (GON04_09060, A0A6N8IUA2)

Pathway: ubiquinone biosynthesis (cofactor biosynthesis) in Ramlibacter pinisoli.
